A pathway in Bos taurus.

Interactions:
- PAFAH1B1 binds NDEL1 (PMID 12796778, 11163260)
- PAFAH1B1 binds PAFAH1B3:PAFAH1B2:PAFAH1B1 complex (PMID 10727864)
- PAFAH1B1 stimulates DYNC1H1 (PMID 11889140)
- PAFAH1B1 stimulates VLDLR (PMID 17330141)
- PAFAH1B1 stimulates CLIP1 (PMID 11940666)
- PAFAH1B1 binds NUDC (PMID 9601647)
- PAFAH1B1 binds DCX (PMID 11001923)
- NDEL1 binds DYNC1H1 (PMID 11163260)
- DYNC1H1 binds TUBA1A (LOC782966) (stimulated by CLIP1; PMID 11940666)
- PAFAH1B3:PAFAH1B2:PAFAH1B1 complex stimulates Platelet-activating factor
- VLDLR stimulates RELN (PMID 17330141)
- NUDC binds TUBA1A (LOC782966) (PMID 9601647)
- DCX binds TUBA1A (LOC782966) (PMID 11001923)

Genes and proteins (11): PAFAH1B3, PAFAH1B2, DYNC1H1, RELN, CLIP1, DCX, NUDC, LOC782966, NDEL1, PAFAH1B1, VLDLR

Metabolites: Platelet-activating factor (ChEBI 44811)

Pathway name: PAFAH1B1 copy number variation
Bos taurus pathway, WikiPathways WP5409
This pathway was inferred from Homo sapiens pathway WP5409.gpml (WP5409_r134420) with a 100.0% conversion rate.
Classified as: disease pathway; Miller-Dieker lissencephaly syndrome

PAFAH1B1 located on chromosome 17p13.3 (exact position chr17:2496923-2588909, GRCh37, position from Kirov et al. 2014 10.1016/j.biopsych.2013.07.022) is responsible for the rare genetic disorder Miller-Dieker syndrome (MIM # 247200). The most common symptom is lisencephaly causing severe intellectual disability, cardiac and facial dysmorphic features. The protein is part of the type I platelet-activating factor acetylhydrolase and involved in stabilising dynein binding to microtubules.

Diagram labels: Type I platelet-activating factor acetylhydrolase
References:
- Morris SM et al. (1998) The lissencephaly gene product Lis1, a protein involved in neuronal migration, interacts with a nuclear movement protein, NudC. Curr Biol. PMID 9601647
- Sweeney KJ et al. (2000) Lissencephaly associated mutations suggest a requirement for the PAFAH1B heterotrimeric complex in brain development. Mech Dev. PMID 10727864
- Zhang G et al. (2007) The Pafah1b complex interacts with the reelin receptor VLDLR. PLoS One. PMID 17330141
- Caspi M et al. (2000) Interaction between LIS1 and doublecortin, two lissencephaly gene products. Hum Mol Genet. PMID 11001923
- Tai CY et al. (2002) Role of dynein, dynactin, and CLIP-170 interactions in LIS1 kinetochore function. J Cell Biol. PMID 11889140
- Coquelle FM et al. (2002) LIS1, CLIP-170's key to the dynein/dynactin pathway. Mol Cell Biol. PMID 11940666
- Toyo-oka K et al. (2003) 14-3-3epsilon is important for neuronal migration by binding to NUDEL: a molecular explanation for Miller-Dieker syndrome. Nat Genet. PMID 12796778
- Niethammer M et al. (2000) NUDEL is a novel Cdk5 substrate that associates with LIS1 and cytoplasmic dynein. Neuron. PMID 11163260